# Cytoskeleton organisation > actin and tubulin folding > post-CCT Tubulin folding pathway > TFC tubulin folding cofactors

Organism: Trifolium pratense
Source: MapMan bin assignment (PLAZA 5.0)

Cytoskeleton organisation > actin and tubulin folding > post-CCT Tubulin folding pathway > TFC tubulin folding cofactors > cofactor (TFC-A) (1):
TPR.G31719

Cytoskeleton organisation > actin and tubulin folding > post-CCT Tubulin folding pathway > TFC tubulin folding cofactors > cofactor (TFC-B) (1):
- TPR.G19644

Cytoskeleton organisation > actin and tubulin folding > post-CCT Tubulin folding pathway > TFC tubulin folding cofactors > cofactor (TFC-C) (1):
- TPR.G6200

Cytoskeleton organisation > actin and tubulin folding > post-CCT Tubulin folding pathway > TFC tubulin folding cofactors > cofactor (TFC-D) (1):
TPR.G2420

Cytoskeleton organisation > actin and tubulin folding > post-CCT Tubulin folding pathway > TFC tubulin folding cofactors > cofactor (TFC-E) (2):
TPR.G26547, TPR.G17519

Identifier: 20.3.3.1
Parent bin: Cytoskeleton organisation > actin and tubulin folding > post-CCT Tubulin folding pathway
Child terms with annotated genes: Cytoskeleton organisation > actin and tubulin folding > post-CCT Tubulin folding pathway > TFC tubulin folding cofactors > cofactor (TFC-A) (1); Cytoskeleton organisation > actin and tubulin folding > post-CCT Tubulin folding pathway > TFC tubulin folding cofactors > cofactor (TFC-B) (1); Cytoskeleton organisation > actin and tubulin folding > post-CCT Tubulin folding pathway > TFC tubulin folding cofactors > cofactor (TFC-C) (1); Cytoskeleton organisation > actin and tubulin folding > post-CCT Tubulin folding pathway > TFC tubulin folding cofactors > cofactor (TFC-D) (1); Cytoskeleton organisation > actin and tubulin folding > post-CCT Tubulin folding pathway > TFC tubulin folding cofactors > cofactor (TFC-E) (2)
